Organism: Secale cereale
Source: MapMan bin assignment (PLAZA 5.0)

Scaffolding component Sec13 (5):
GWHGASIY011397, GWHGASIY014154, GWHGASIY006036, GWHGASIY029577, GWHGASIY000454

Scaffolding component Sec31 (2):
GWHGASIY006862, GWHGASIY035987

Sec23/24 cargo adaptor subcomplex (8):
GWHGASIY018716, GWHGASIY018855, GWHGASIY019041, GWHGASIY019830, GWHGASIY026588, GWHGASIY026595, GWHGASIY028241, GWHGASIY042130

MapMan bin: Vesicle trafficking > ER export trafficking > Coat protein II (COPII) coatomer machinery > coat protein complex
Identifier: 22.1.1.1
Parent bin: Vesicle trafficking > ER export trafficking > Coat protein II (COPII) coatomer machinery
Child terms with annotated genes: Vesicle trafficking > ER export trafficking > Coat protein II (COPII) coatomer machinery > coat protein complex > scaffolding component Sec13 (5); Vesicle trafficking > ER export trafficking > Coat protein II (COPII) coatomer machinery > coat protein complex > scaffolding component Sec31 (2); Vesicle trafficking > ER export trafficking > Coat protein II (COPII) coatomer machinery > coat protein complex > Sec23/24 cargo adaptor subcomplex (8)
